Type II secretion/Type IV pili in Paenalkalicoccus suaedae M4U3P1

Genome GCF_006965545.2 (Bacilli); 9 of 27 orthologous groups present.

- GspE, Type II secretion system/type IV pilus assembly ATPase GspE/PulE/PilB (COG2804): FLK61_RS08070 (WP_176008964.1, 360 aa), FLK61_RS13110 (WP_176009842.1, 553 aa)
- GspF, Type II secretion system/type IV pilus membrane platform protein GspF/PulF/PilC (COG1459): FLK61_RS08075 (WP_176008965.1, 340 aa), FLK61_RS13100 (WP_176009840.1, 401 aa)
- GspL, Type II secretion system/type IV pilus alignment protein GspL/PulL/PilM (COG4972): FLK61_RS13085 (WP_176009838.1, 322 aa)
- GspM, Type II secretion system/type IV pilus alignment protein GspM/PulM/PilN (COG3166): FLK61_RS13080 (WP_176009837.1, 204 aa)
- GspO, Type II secretion system/type IV prepilin peptidase GspO/PulO/PilD (COG1989): FLK61_RS13090 (WP_176009839.1, 253 aa)
- GspO, Type II secretion system/type IV prepilin peptidase GspO/PulO/PilD (COG2165): FLK61_RS16060 (WP_176010373.1, 138 aa)
- PulJ, Type II secretion system protein PulJ/XcpW (COG4795): FLK61_RS16065 (WP_176010374.1, 495 aa)
- PilO, Type II secretion system/type IV pilus alignment protein PilO (COG3167): FLK61_RS13075 (WP_176009836.1, 297 aa)
- PilT, Type IV pilus retraction ATPase PilT/PilU (COG2805): FLK61_RS13105 (WP_176009841.1, 341 aa)
Not found in this genome: EpsS (COG6003), FimT (COG4970), GspC (COG3031), GspD (COG1450), GspN (COG6001), GspS (COG6002), ComE (COG4796), FimV (COG3170), PilA (COG4969), PilE (COG4968), PilF (COG3063), PilJ (COG6004), PilV (COG4967), PilW (COG4966), PilX (COG4726), PilY1 (COG3419), PilX2 (COG6006), PilY2 (COG6005)
